Regulon: Cagra.0796s0026 targets
Species: Capsella grandiflora
Database: PlantRegMap
Method: promoter scan with the factor's binding motif, no further support

Genes with the motif in their promoter (216):
Cagra.4063s0006, Cagra.0897s0039, Cagra.3145s0006, Cagra.2460s0038, Cagra.1060s0002, Cagra.0635s0033, Cagra.2350s0008, Cagra.13393s0002, Cagra.4553s0028, Cagra.3262s0008, Cagra.12225s0002, Cagra.2968s0015, Cagra.0542s0022, Cagra.3744s0005, Cagra.0808s0014, Cagra.3930s0008, Cagra.1822s0081, Cagra.2346s0016, Cagra.1914s0015, Cagra.5804s0001, Cagra.1043s0023, Cagra.0255s0020, Cagra.1517s0023, Cagra.0690s0023, Cagra.2350s0009,
Cagra.0003s0017, Cagra.16070s0005, Cagra.16459s0001, Cagra.0244s0014, Cagra.17863s0001, Cagra.4396s0036, Cagra.0824s0113, Cagra.0007s0056, Cagra.0430s0062, Cagra.0824s0101, Cagra.0769s0008, Cagra.2171s0008, Cagra.2027s0008, Cagra.12385s0009, Cagra.0799s0099, Cagra.5588s0011, Cagra.24647s0001, Cagra.6952s0022, Cagra.3418s0007, Cagra.13389s0018, Cagra.3001s0002, Cagra.2625s0014, Cagra.1648s0003, Cagra.1671s0340, Cagra.3954s0026,
Cagra.0068s0002, Cagra.0410s0009, Cagra.2374s0034, Cagra.0173s0013, Cagra.1202s0005, Cagra.0380s0076, Cagra.7354s0012, Cagra.1655s0011, Cagra.21859s0001, Cagra.6942s0004, Cagra.1255s0005, Cagra.15322s0003, Cagra.1013s0010, Cagra.1891s0026, Cagra.1194s0026, Cagra.0389s0001, Cagra.0596s0052, Cagra.0926s0021, Cagra.3756s0008, Cagra.1268s0008, Cagra.0179s0012, Cagra.0664s0081, Cagra.4237s0014, Cagra.3356s0070, Cagra.1671s0258,
Cagra.2991s0033, Cagra.1671s0136, Cagra.6170s0002, Cagra.1517s0025, Cagra.0301s0027, Cagra.6133s0021, Cagra.0613s0015, Cagra.0882s0004, Cagra.7354s0011, Cagra.6952s0002, Cagra.1268s0015, Cagra.4138s0023, Cagra.4431s0006, Cagra.5224s0005, Cagra.2515s0020, Cagra.7862s0001, Cagra.1268s0001, Cagra.5018s0002, Cagra.1429s0008, Cagra.1131s0004, Cagra.2622s0020, Cagra.2692s0003, Cagra.2882s0004, Cagra.0568s0030, Cagra.3418s0005,
Cagra.11163s0001, Cagra.1078s0004, Cagra.3392s0001, Cagra.7100s0004, Cagra.4327s0010, Cagra.4222s0013, Cagra.29052s0001, Cagra.2117s0060, Cagra.25977s0001, Cagra.0664s0064, Cagra.0434s0070, Cagra.0418s0010, Cagra.2181s0001, Cagra.0578s0015, Cagra.1707s0011, Cagra.19778s0002, Cagra.2098s0033, Cagra.7937s0002, Cagra.3807s0008, Cagra.1838s0007, Cagra.1696s0050, Cagra.4395s0156, Cagra.2236s0007, Cagra.2519s0035, Cagra.4095s0002,
Cagra.1535s0005, Cagra.4894s0028, Cagra.2761s0002, Cagra.0891s0063, Cagra.23907s0013, Cagra.2098s0032, Cagra.10413s0004, Cagra.11531s0001, Cagra.0483s0086, Cagra.3981s0004, Cagra.1670s0017, Cagra.1671s0381, Cagra.2350s0070, Cagra.0952s0013, Cagra.0887s0006, Cagra.1317s0071, Cagra.1891s0010, Cagra.2117s0002, Cagra.23439s0001, Cagra.2044s0003, Cagra.1226s0052, Cagra.6296s0004, Cagra.3474s0010, Cagra.4396s0017, Cagra.1372s0002,
Cagra.11472s0001, Cagra.4237s0020, Cagra.2231s0016, Cagra.5961s0008, Cagra.1642s0057, Cagra.4399s0020, Cagra.0844s0037, Cagra.0026s0027, Cagra.0133s0117, Cagra.0834s0026, Cagra.3418s0006, Cagra.0568s0138, Cagra.3641s0017, Cagra.3954s0033, Cagra.1954s0019, Cagra.1642s0097, Cagra.18121s0015, Cagra.1051s0003, Cagra.10304s0025, Cagra.2238s0100, Cagra.0925s0042, Cagra.6981s0005, Cagra.0578s0016, Cagra.0824s0002, Cagra.8632s0005,
Cagra.1383s0085, Cagra.1365s0022, Cagra.27856s0002, Cagra.0147s0046, Cagra.0463s0005, Cagra.0993s0024, Cagra.0897s0088, Cagra.2238s0108, Cagra.1268s0002, Cagra.1261s0003, Cagra.3675s0011, Cagra.0926s0020, Cagra.4031s0004, Cagra.0534s0021, Cagra.0736s0030, Cagra.1961s0029, Cagra.1671s0373, Cagra.0056s0002, Cagra.6273s0005, Cagra.0410s0007, Cagra.2171s0014, Cagra.1508s0149, Cagra.8632s0006, Cagra.15036s0055, Cagra.0026s0028,
Cagra.4122s0007, Cagra.23916s0001, Cagra.0104s0027, Cagra.14900s0001, Cagra.0824s0001, Cagra.6333s0010, Cagra.2584s0007, Cagra.4395s0064, Cagra.2836s0001, Cagra.4714s0002, Cagra.0701s0029, Cagra.7974s0008, Cagra.26809s0001, Cagra.0926s0015, Cagra.0301s0083, Cagra.0635s0022
